ADP-L-glycero-beta-D-manno-heptose biosynthesis in Pantoea vagans

Class: Nucleotide-sugar biosynthesis. Proteins placed by automatic annotation (unreviewed entries).

Sub-pathway: ADP-L-glycero-beta-D-manno-heptose from D-glycero-beta-D-manno-heptose 7-phosphate
Step 1 of 4: D-glycero-beta-D-manno-heptose-7-phosphate kinase (EC 2.7.1.167); D-glycero-beta-D-manno-heptose 1-phosphate adenylyltransferase (EC 2.7.7.70). Genes: hldE (LK04_01945, A0A0U3T8A1)
  D-glycero-beta-D-manno-heptose 7-phosphate + ATP = D-glycero-beta-D-manno-heptose 1,7-bisphosphate + ADP + H(+) [RHEA:27473]
  D-glycero-beta-D-manno-heptose 1-phosphate + ATP + H(+) = ADP-D-glycero-beta-D-manno-heptose + diphosphate [RHEA:27465]
Step 4 of 4: ADP-glyceromanno-heptose 6-epimerase (EC 5.1.3.20). Genes: rfaD (LK04_19430, A0A0U3UWY3)
  ADP-D-glycero-beta-D-manno-heptose = ADP-L-glycero-beta-D-manno-heptose [RHEA:17577]
